Organism: Lupinus albus
Source: MapMan bin assignment (PLAZA 5.0)

Genes assigned to this bin (4):
Lalb_Chr15g0088371 Lalb_Chr18g0057511 Lalb_Chr20g0115301 Lalb_Chr20g0119661

MapMan bin: RNA processing > RNA surveillance > mRNA deadenylation-dependent decay > mRNA decapping complex > scaffold component VCS
Identifier: 16.4.2.2.4
Parent bin: RNA processing > RNA surveillance > mRNA deadenylation-dependent decay > mRNA decapping complex
